Nucleotide interconversion in Bacteroides cellulosilyticus ERR2221262
Subsystem of AGORA2 Bacteroides cellulosilyticus ERR2221262, a genome-scale metabolic model of Bacteroides cellulosilyticus ERR2221262, version 2.01. It holds 56 reactions and 33 genes.

1. 2,3-Cyclic UMP 3-nucleotidohydrolase (23PDE2), EC 3.1.4.16
   2,3-cyclic UMP(1-) + Water => 3-UMP(2-) + proton  (cytosol)
   Genes: ERR2221262.contigs.RAST.CDS.610
   MetaNetX MNXR34

2. 2,3-Cyclic CMP 3-nucleotidohydrolase (23PDE4), EC 3.1.4.16
   2,3-Cyclic CMP + Water => 3-cmp + proton  (cytosol)
   Genes: ERR2221262.contigs.RAST.CDS.610
   MetaNetX MNXR35

3. 2,3-Cyclic AMP 3-nucleotidohydrolase (23PDE7), EC 3.1.4.16
   2,3-Cyclic AMP + Water => 3-AMP(2-) + proton  (cytosol)
   Genes: ERR2221262.contigs.RAST.CDS.610
   MetaNetX MNXR36

4. 2,3-Cyclic GMP 3-nucleotidohydrolase (23PDE9), EC 3.1.4.16
   2,3-Cyclic GMP + Water => 3-GMP + proton  (cytosol)
   Genes: ERR2221262.contigs.RAST.CDS.610
   MetaNetX MNXR37

5. Adenylate Kinase (ADK1), EC 2.7.4.3
   AMP + ATP <=> 2 ADP  (cytosol)
   Genes: ERR2221262.contigs.RAST.CDS.2639
   Rhea 12976; KEGG R00127; MetaNetX MNXR95450

6. adenylate kinase (Inorganic triphosphate) (ADK2), EC 2.7.4.3
   AMP + triphosphate(5-) <=> ADP + Diphosphate  (cytosol)
   Genes: ERR2221262.contigs.RAST.CDS.2639
   MetaNetX MNXR480

7. Adenylate Cyclase (ADNCYC), EC 4.6.1.1
   ATP => 3,5-cyclic AMP(1-) + Diphosphate  (cytosol)
   Genes: (ERR2221262.contigs.RAST.CDS.971 or ERR2221262.contigs.RAST.CDS.958) or (ERR2221262.contigs.RAST.CDS.971 or ERR2221262.contigs.RAST.CDS.958)
   Rhea 15392; KEGG R00089; MetaNetX MNXR95444

8. ADPribose Diphosphatase (ADPRDP), EC 3.6.1.13
   ADPribose + Water => AMP + 2 proton + alpha-D-Ribose 5-phosphate  (cytosol)
   Genes: ERR2221262.contigs.RAST.CDS.2262
   MetaNetX MNXR95480

9. Adenylosuccinate Synthase (ADSS), EC 6.3.4.4
   L-aspartate + GTP + IMP => N6-(1,2-Dicarboxyethyl)-AMP + GDP + 2 proton + hydrogenphosphate  (cytosol)
   Genes: ERR2221262.contigs.RAST.CDS.1104
   Rhea 15756; KEGG R01135; MetaNetX MNXR95495

10. AMP nucleosidase (AMPN), EC 3.2.2.4
   AMP + Water => Adenine + alpha-D-Ribose 5-phosphate  (cytosol)
   Genes: ERR2221262.contigs.RAST.CDS.4390
   MetaNetX MNXR68363

11. Purine-Nucleoside Phosphorylase (Adenosine) (PUNP1), EC 2.4.2.1
   Adenosine + hydrogenphosphate <=> Adenine + alpha-D-Ribose 1-phosphate  (cytosol)
   Genes: ERR2221262.contigs.RAST.CDS.106 or ERR2221262.contigs.RAST.CDS.1630
   Rhea 27645; KEGG R01561; MetaNetX MNXR103343

12. Purine-Nucleoside Phosphorylase (Xanthosine) (PUNP7), EC 2.4.2.-, 2.4.2.1
   hydrogenphosphate + xanthosine <=> alpha-D-Ribose 1-phosphate + Xanthine  (cytosol)
   Genes: ERR2221262.contigs.RAST.CDS.1630 or ERR2221262.contigs.RAST.CDS.106
   Rhea 27641; KEGG R02297; MetaNetX MNXR103349

13. 3, 5-Bisphosphate Nucleotidase (BPNT), EC 3.1.3.7, 3.1.3.97
   Water + adenosine 3,5-bismonophosphate(4-) => AMP + hydrogenphosphate  (cytosol)
   Genes: ERR2221262.contigs.RAST.CDS.5729
   Rhea 10043; KEGG R00188; MetaNetX MNXR96321

14. ATPcytidine 5-Phosphotransferase (CYTDK1), EC 2.7.1.213, 2.7.1.48
   ATP + Cytidine => ADP + CMP + proton  (cytosol)
   Genes: ERR2221262.contigs.RAST.CDS.3534 or ERR2221262.contigs.RAST.CDS.5275
   Rhea 24677; KEGG R00513; MetaNetX MNXR97041

15. cytidine kinase (GTP) (CYTDK2), EC 2.7.1.213, 2.7.1.48
   Cytidine + GTP => CMP + GDP + proton  (cytosol)
   Genes: ERR2221262.contigs.RAST.CDS.5275 or ERR2221262.contigs.RAST.CDS.3534
   Rhea 28165; KEGG R00517; MetaNetX MNXR97042

16. Cytidylate Kinase (CMP) (CYTK1), EC 2.7.4.14, 2.7.4.25
   ATP + CMP <=> ADP + CDP  (cytosol)
   Genes: ERR2221262.contigs.RAST.CDS.805 or ERR2221262.contigs.RAST.CDS.2787
   Rhea 11603; KEGG R00512; MetaNetX MNXR97047

17. Nucleoside-Diphosphate Kinase (ATP:CDP) (NDPK3), EC 2.7.4.6
   ATP + CDP <=> ADP + CTP  (cytosol)
   Genes: ERR2221262.contigs.RAST.CDS.762
   Rhea 25240; KEGG R00570; MetaNetX MNXR101936

18. ribonucleoside-triphosphate reductase (CTP) (RNTR3), EC 1.17.4.2
   CTP + Reduced thioredoxin => dCTP + Water + Oxidized thioredoxin  (cytosol)
   Genes: ERR2221262.contigs.RAST.CDS.4227 or ERR2221262.contigs.RAST.CDS.310
   KEGG R02022; MetaNetX MNXR104076

19. Nucleoside-Diphosphate Kinase (ATP:dCDP) (NDPK7), EC 2.7.4.6
   ATP + dCDP <=> ADP + dCTP  (cytosol)
   Genes: ERR2221262.contigs.RAST.CDS.762
   Rhea 27681; KEGG R02326; MetaNetX MNXR101939

20. Cytidylate Kinase (dCMP) (CYTK2), EC 2.7.4.13, 2.7.4.14, 2.7.4.25
   ATP + dCMP <=> ADP + dCDP  (cytosol)
   Genes: ERR2221262.contigs.RAST.CDS.805 or ERR2221262.contigs.RAST.CDS.2787
   Rhea 25097; KEGG R01665; MetaNetX MNXR97053

21. Deoxyguanylate Kinase (dGMP:ATP) (DGK1), EC 2.7.4.12, 2.7.4.13, 2.7.4.8
   ATP + dGMP <=> ADP + dGDP  (cytosol)
   Genes: ERR2221262.contigs.RAST.CDS.2394
   Rhea 12700; KEGG R02090; MetaNetX MNXR97320

22. Nucleoside-Diphosphate Kinase (ATP:dGDP) (NDPK5), EC 2.7.4.6
   ATP + dGDP <=> ADP + dGTP  (cytosol)
   Genes: ERR2221262.contigs.RAST.CDS.762
   Rhea 27693; KEGG R01857; MetaNetX MNXR96118

23. Deoxyuridine Kinase (ATP:Deoxyuridine) (DURIK1), EC 2.7.1.145, 2.7.1.21
   ATP + Deoxyuridine => ADP + dUMP + proton  (cytosol)
   Genes: ERR2221262.contigs.RAST.CDS.199
   Rhea 28209; KEGG R02099; MetaNetX MNXR97817

24. Thymidylate Synthase (TMDS), EC 2.1.1.45
   dUMP + 5,10-Methylenetetrahydrofolate => 7,8-Dihydrofolate + dTMP  (cytosol)
   Genes: ERR2221262.contigs.RAST.CDS.819 or ERR2221262.contigs.RAST.CDS.4087
   KEGG R02101; MetaNetX MNXR104889

25. DTMP Kinase (DTMPK), EC 2.7.4.12, 2.7.4.13, 2.7.4.9
   ATP + dTMP => ADP + dTDP  (cytosol)
   Rhea 13520; KEGG R02094; MetaNetX MNXR97804

26. Nucleoside-Diphosphate Kinase (ATP:dTDP) (NDPK4), EC 2.7.4.6
   ATP + dTDP <=> ADP + dTTP  (cytosol)
   Genes: ERR2221262.contigs.RAST.CDS.762
   Rhea 27685; KEGG R02093; MetaNetX MNXR101937

27. Deoxyuridine Phosphorylase (DURIPP), EC 2.4.2.1, 2.4.2.2, 2.4.2.3, 2.4.2.4
   Deoxyuridine + hydrogenphosphate <=> 2-Deoxy-D-ribose 1-phosphate + uracil  (cytosol)
   Genes: ERR2221262.contigs.RAST.CDS.106 or ERR2221262.contigs.RAST.CDS.1630
   Rhea 22827; KEGG R02484; MetaNetX MNXR97818

28. IMP Dehydrogenase (IMPD), EC 1.1.1.205
   Water + IMP + Nicotinamide adenine dinucleotide => proton + Nicotinamide adenine dinucleotide - reduced + Xanthosine 5-phosphate  (cytosol)
   Genes: ERR2221262.contigs.RAST.CDS.1675
   Rhea 11711; KEGG R01130; MetaNetX MNXR100830

29. GMP Synthase (GMPS2), EC 6.3.5.2
   ATP + L-glutamine + Water + Xanthosine 5-phosphate => AMP + L-glutamate + GMP + 2 proton + Diphosphate  (cytosol)
   Genes: ERR2221262.contigs.RAST.CDS.2589 or ERR2221262.contigs.RAST.CDS.1307
   Rhea 11683; KEGG R01231; MetaNetX MNXR100384

30. Guanylate Kinase (GMP:ATP) (GK1), EC 2.7.4.8
   ATP + GMP <=> ADP + GDP  (cytosol)
   Genes: ERR2221262.contigs.RAST.CDS.2394
   Rhea 20783; KEGG R00332; MetaNetX MNXR100144

31. guanylate kinase (GMPdATP) (GK2), EC 2.7.4.8
   dATP + GMP <=> dADP + GDP  (cytosol)
   Genes: ERR2221262.contigs.RAST.CDS.2394
   MetaNetX MNXR69139

32. Nucleoside-Diphosphate Kinase (ATP:dADP) (NDPK8), EC 2.7.4.6
   ATP + dADP <=> ADP + dATP  (cytosol)
   Genes: ERR2221262.contigs.RAST.CDS.762
   Rhea 27677; KEGG R01137; MetaNetX MNXR101940

33. ATP:AMP Phosphotransferase Ec:2.7.4.11 (r0345)
   ATP + dAMP(2-) <=> ADP + dADP  (cytosol)
   Genes: ERR2221262.contigs.RAST.CDS.2639
   MetaNetX MNXR68634

34. 5-Nucleotidase (GMP) (NTD9), EC 3.1.3.5
   GMP + Water => Guanosine + hydrogenphosphate  (cytosol)
   Genes: ERR2221262.contigs.RAST.CDS.5238 or ERR2221262.contigs.RAST.CDS.5237 or ERR2221262.contigs.RAST.CDS.610
   Rhea 27717; KEGG R01227; MetaNetX MNXR100381

35. Guanosine ribohydrolase (GNNUC), EC 3.2.2.1
   Guanosine + Water => Guanine + D-ribose  (cytosol)
   Genes: ERR2221262.contigs.RAST.CDS.3992
   MetaNetX MNXR69180

36. 5-Nucleotidase (XMP) (NTD10), EC 3.1.3.5
   Water + Xanthosine 5-phosphate => hydrogenphosphate + xanthosine  (cytosol)
   Genes: ERR2221262.contigs.RAST.CDS.610 or ERR2221262.contigs.RAST.CDS.5237 or ERR2221262.contigs.RAST.CDS.5238
   Rhea 28533; KEGG R02719; MetaNetX MNXR102029

37. Xanthosine hydrolase (XTSNH), EC 3.2.2.8
   Water + xanthosine => D-ribose + Xanthine  (cytosol)
   Genes: ERR2221262.contigs.RAST.CDS.3992
   MetaNetX MNXR70077

38. Inosine hydrolase (INSH), EC 3.2.2.8
   Water + Inosine => Hypoxanthine + D-ribose  (cytosol)
   Genes: ERR2221262.contigs.RAST.CDS.3992
   MetaNetX MNXR69281

39. Nucleoside-Diphosphate Kinase (ATP:GDP) (NDPK1), EC 2.7.4.6
   ATP + GDP <=> ADP + GTP  (cytosol)
   Genes: ERR2221262.contigs.RAST.CDS.762
   Rhea 27689; KEGG R00330; MetaNetX MNXR96119

40. Nucleoside-Diphosphate Kinase (ATP:UDP) (NDPK2), EC 2.7.4.6
   ATP + UDP <=> ADP + UTP  (cytosol)
   Genes: ERR2221262.contigs.RAST.CDS.762
   Rhea 25101; KEGG R00156; MetaNetX MNXR101935

41. CTP Synthase (NH3) (CTPS1), EC 6.3.4.2
   ATP + Ammonium + UTP => ADP + CTP + 2 proton + hydrogenphosphate  (cytosol)
   Genes: ERR2221262.contigs.RAST.CDS.2183
   Rhea 16600; KEGG R00571; MetaNetX MNXR96944

42. UTPcytidine 5-phosphotransferase (CYTDK4), EC 2.7.1.48
   Cytidine + UTP => CMP + proton + UDP  (cytosol)
   Genes: ERR2221262.contigs.RAST.CDS.3534 or ERR2221262.contigs.RAST.CDS.5275
   MetaNetX MNXR73672

43. ribonucleoside-triphosphate reductase (UTP) (RNTR4), EC 1.17.4.2
   Reduced thioredoxin + UTP => dUTP + Water + Oxidized thioredoxin  (cytosol)
   Genes: ERR2221262.contigs.RAST.CDS.4227 or ERR2221262.contigs.RAST.CDS.310
   KEGG R02023; MetaNetX MNXR104079

44. Nucleoside-Diphosphate Kinase (ATP:dUDP) (NDPK6), EC 2.7.4.6
   ATP + dUDP <=> ADP + dUTP  (cytosol)
   Genes: ERR2221262.contigs.RAST.CDS.762
   Rhea 28585; KEGG R02331; MetaNetX MNXR101938

45. 5-Nucleotidase (dAMP) (NTD6), EC 3.1.3.5, 3.1.3.89
   dAMP(2-) + Water => 2-deoxyadenosine + hydrogenphosphate  (cytosol)
   Genes: ERR2221262.contigs.RAST.CDS.610 or ERR2221262.contigs.RAST.CDS.5237 or ERR2221262.contigs.RAST.CDS.5238
   Rhea 29374; KEGG R02088; MetaNetX MNXR102036

46. 5-Nucleotidase (AMP) (NTD7), EC 3.1.3.5
   AMP + Water => Adenosine + hydrogenphosphate  (cytosol)
   Genes: ERR2221262.contigs.RAST.CDS.5237 or ERR2221262.contigs.RAST.CDS.610 or ERR2221262.contigs.RAST.CDS.5238
   Rhea 29378; KEGG R00183; MetaNetX MNXR102037

47. 5-Nucleotidase (dGMP) (NTD8), EC 3.1.3.5, 3.1.3.89
   dGMP + Water => Deoxyguanosine + hydrogenphosphate  (cytosol)
   Genes: ERR2221262.contigs.RAST.CDS.610 or ERR2221262.contigs.RAST.CDS.5237 or ERR2221262.contigs.RAST.CDS.5238
   Rhea 29382; KEGG R01968; MetaNetX MNXR102038

48. guanosine-3,5-bis(diphosphate) 3-diphosphatase (PPGPPDP), EC 3.1.7.2
   Water + Guanosine 3,5-bis(diphosphate) => GDP + Diphosphate  (cytosol)
   Genes: ERR2221262.contigs.RAST.CDS.1268 or ERR2221262.contigs.RAST.CDS.1819
   MetaNetX MNXR69771

49. ribonucleoside-triphosphate reductase (ATP) (RNTR1), EC 1.17.4.2
   ATP + Reduced thioredoxin => dATP + Water + Oxidized thioredoxin  (cytosol)
   Genes: ERR2221262.contigs.RAST.CDS.310 or ERR2221262.contigs.RAST.CDS.4227
   KEGG R02014; MetaNetX MNXR104070

50. ribonucleoside-triphosphate reductase (GTP) (RNTR2), EC 1.17.4.2
   GTP + Reduced thioredoxin => dGTP + Water + Oxidized thioredoxin  (cytosol)
   Genes: ERR2221262.contigs.RAST.CDS.4227 or ERR2221262.contigs.RAST.CDS.310
   KEGG R02020; MetaNetX MNXR104073

51. Sulfate Adenylyltransferase (SADT), EC 2.7.7.4
   ATP + proton + sulfate => 5-adenylyl sulfate(2-) + Diphosphate  (cytosol)
   Genes: ERR2221262.contigs.RAST.CDS.5732 or ERR2221262.contigs.RAST.CDS.5733
   KEGG R00529; MetaNetX MNXR104240

52. Adenylyl-Sulfate Kinase (ADSK), EC 2.7.1.25
   5-adenylyl sulfate(2-) + ATP => ADP + proton + Phosphoadenosine phosphosulfate  (cytosol)
   Genes: ERR2221262.contigs.RAST.CDS.5731
   Rhea 24155; KEGG R00509; MetaNetX MNXR95159

53. Thymidine Kinase (ATP:Thymidine) (TMDK1), EC 2.7.1.145, 2.7.1.21
   ATP + Thymidine => ADP + dTMP + proton  (cytosol)
   Genes: ERR2221262.contigs.RAST.CDS.199
   KEGG R01567; MetaNetX MNXR104885

54. uridylate kinase (UMP) (URIDK1), EC 2.7.4.22
   ATP + UMP => ADP + UDP  (cytosol)

55. ITPcytidine 5-phosphotransferase (CYTDK3), EC 2.7.4.14
   Cytidine + ITP(3-) => CMP + proton + IDP(3-)  (cytosol)
   Genes: ERR2221262.contigs.RAST.CDS.2787 or ERR2221262.contigs.RAST.CDS.805
   MetaNetX MNXR73711

56. Nucleoside-Diphosphate Kinase (ATP:IDP) (NDPK9), EC 2.7.4.6
   ATP + IDP(3-) <=> ADP + ITP(3-)  (cytosol)
   Genes: ERR2221262.contigs.RAST.CDS.762
   Rhea 30350; KEGG R00722; MetaNetX MNXR101941